Auxin transport

Organism: Arabidopsis lyrata
Source: Plant Reactome R-ALY-8868860; GO: auxin transport (GO:0060918)

Inferred computationally, by protein orthology, from the curated rice pathway; names of forms and residue numbers follow that pathway's proteins.

Part of: Hormone signaling, transport, and metabolism
Child pathways:
- Polar auxin transport
- Intracellular auxin transport

Participating genes (sub-pathways included) (13): LOC9300574, LOC9302053, LOC9302852, LOC9305808, LOC9306958, LOC9309850, LOC9310261, LOC9322183, LOC9323665, LOC9324885, LOC9325152, fgenesh1_pm.C_scaffold_1001781, fgenesh1_pm.C_scaffold_6001187